L-serine biosynthesis in Thermosulfurimonas dismutans

Class: Amino-acid biosynthesis. Proteins placed by automatic annotation (unreviewed entries).

Sub-pathway: L-serine from 3-phospho-D-glycerate
Step 1 of 3: phosphoglycerate dehydrogenase (EC 1.1.1.95); 2-oxoglutarate reductase (EC 1.1.1.399). Genes: TDIS_1328 (A0A179D4A9)
  (2R)-3-phosphoglycerate + NAD(+) = 3-phosphooxypyruvate + NADH + H(+) [RHEA:12641]
  (R)-2-hydroxyglutarate + NAD(+) = 2-oxoglutarate + NADH + H(+) [RHEA:49612]
